Vancomycin resistance - Sphingobacterium sp. DR205
KEGG pathway spdr01502
Organism: Sphingobacterium sp. DR205 (Prokaryotes > Bacteria > Bacteroidota > Sphingobacterium)
Projected from a reference pathway through KEGG orthologs, so not all of it need apply to this organism.
Class: Human Diseases > Drug resistance: antimicrobial

[Genes]
- G6053_20000: M15 family metallopeptidase [K08641; EC 3.4.13.22]
- G6053_24005: D-alanine--D-alanine ligase [K01921; EC 6.3.2.4]
- G6053_05530: bifunctional UDP-N-acetylmuramoyl-tripeptide:D-alanyl-D-alanine ligase/alanine racemase [K01798; EC 5.1.1.1, 6.3.2.10]
- G6053_29240: UDP-N-acetylmuramoyl-tripeptide--D-alanyl-D-alanine ligase [K01929; EC 6.3.2.10]
- G6053_24140: phospho-N-acetylmuramoyl-pentapeptide-transferase [K01000; EC 2.7.8.13]
- murG (G6053_24125): undecaprenyldiphospho-muramoylpentapeptide beta-N-acetylglucosaminyltransferase [K02563; EC 2.4.1.227]
- G6053_09220: VanW family protein [K18346]
